# DNA damage response > homologous recombination repair (HR) > DNA resection MRE11-RAD50-NBS1 (MRN) complex

Organism: Triticum turgidum
Source: MapMan bin assignment (PLAZA 5.0)

DNA damage response > homologous recombination repair (HR) > DNA resection MRE11-RAD50-NBS1 (MRN) complex > component MRE11 (4):
TRITD2Av1G280020 TRITD7Av1G199530 TRITD7Bv1G146720 TRITD2Bv1G245540

DNA damage response > homologous recombination repair (HR) > DNA resection MRE11-RAD50-NBS1 (MRN) complex > component RAD50 (5):
TRITD2Av1G193850 TRITD2Av1G193830 TRITD2Bv1G159700 TRITD5Bv1G038320 TRITD5Av1G042900

DNA damage response > homologous recombination repair (HR) > DNA resection MRE11-RAD50-NBS1 (MRN) complex > component NBS1 (2):
TRITD1Bv1G105100 TRITD1Av1G104420

Identifier: 14.3.3
Parent bin: DNA damage response > homologous recombination repair (HR)
Child terms with annotated genes: DNA damage response > homologous recombination repair (HR) > DNA resection MRE11-RAD50-NBS1 (MRN) complex > component MRE11 (4); DNA damage response > homologous recombination repair (HR) > DNA resection MRE11-RAD50-NBS1 (MRN) complex > component RAD50 (5); DNA damage response > homologous recombination repair (HR) > DNA resection MRE11-RAD50-NBS1 (MRN) complex > component NBS1 (2)
